Organism: Aerosticca soli. Proteins placed by automatic annotation (unreviewed entries).

Other members. Genes: lspA (ALSL_0587, A0A2Z6E2S7), lspA (ALSL_1766, A0A2Z6E5J4)

Pathway: lipoprotein biosynthesis (signal peptide cleavage) (protein modification) in Aerosticca soli.
